TCA cycle, glyoxylate bypass in Thalassovita gelatinovora NEB572

Genome GCF_012295595.1 (Alphaproteobacteria); 1 of 2 orthologous groups present.

- AceB, Malate synthase (COG2225; EC 2.3.3.9): HFZ77_RS11890 (WP_058262427.1, 718 aa)
Not found in this genome: AceA (COG2224)
